One subsystem of EMBL GEMs Actinoalloteichus hoggarensis DSM 45943, a genome-scale metabolic model of Actinoalloteichus hoggarensis DSM 45943: 4 reactions and 3 genes.
The model file names no subsystems; reactions are grouped by the subsystem or pathway that their identifiers have in BiGG, VMH, KEGG or MetaCyc, so a group may be only a fragment of its pathway.

- Reduced FMN + O2 + Taurine → Aminoacetaldehyde + FMN + H+ + H2O + Sulfite in the cytosol. FMNH2 dependent monooxygenase, encoded by WP_093941157.1.
- H2O + Bimane conjugated mycothiol (mtb) → 1D-myo-inositol 2-deoxy-D-glucopyranoside + Acetyl-cystine-bimane in the cytosol. MSHAMID, encoded by WP_093944126.1.
- Acetyl-CoA + Cys-1D-myo-inositol 2-deoxy-D-glucopyranoside → CoA + Mycothiol (reduced) in the cytosol. Mycothiol synthase, encoded by WP_093943819.1.
- 3 H2O + 3 NADP+ + Methanethiol ⇌ 4 H+ + Methanesulfonate + 3 NADPH in the cytosol. Metanesulfonate reductase  NADPH2 (EC 1.8.2.2), no gene assigned.

Subsystem: Sulfur metabolism